A KEGG organism pathway
Organism: Mycoplasma crocodyli (Prokaryotes > Bacteria > Mycoplasmatota > Mycoplasma)
Genes are placed on KEGG's reference pathway by orthology. The organism may not use every step.

Reaction sequence 1
1) UDP-glucose <=> UDP-alpha-D-galactose (R00291, EC 5.1.3.2). Catalysed by UDP-glucose 4-epimerase: galE (MCRO_0261).
2) UDP-alpha-D-galactose <=> UDP-alpha-D-galactofuranose (R00505, EC 5.4.99.9). Catalysed by UDP-galactopyranose mutase: glf (MCRO_0569).

Further reactions
  D-Tagatose 6-phosphate <=> D-Tagatose 1,6-bisphosphate. D-Tagatose 6-phosphate + ATP <=> D-Tagatose 1,6-bisphosphate + ADP (R03236, EC 2.7.1.11). Catalysed by 6-phosphofructokinase 1: pfkA (MCRO_0483).
  D-Tagatose 6-phosphate <=> D-Tagatose 1,6-bisphosphate. CTP + D-Tagatose 6-phosphate <=> CDP + D-Tagatose 1,6-bisphosphate (R03237, EC 2.7.1.11). Catalysed by 6-phosphofructokinase 1: pfkA.
  D-Tagatose 6-phosphate <=> D-Tagatose 1,6-bisphosphate. UTP + D-Tagatose 6-phosphate <=> UDP + D-Tagatose 1,6-bisphosphate (R03238, EC 2.7.1.11). Catalysed by 6-phosphofructokinase 1: pfkA.
  D-Tagatose 6-phosphate <=> D-Tagatose 1,6-bisphosphate. ITP + D-Tagatose 6-phosphate <=> IDP + D-Tagatose 1,6-bisphosphate (R03239, EC 2.7.1.11). Catalysed by 6-phosphofructokinase 1: pfkA.
  alpha-D-Glucose <=> alpha-D-Glucose 6-phosphate. ATP + alpha-D-Glucose <=> ADP + alpha-D-Glucose 6-phosphate (R01786, EC 2.7.1.2). Catalysed by glucokinase: MCRO_0184.
  N-Acetyl-D-galactosamine => N-Acetyl-D-galactosamine 6-phosphate. N-Acetyl-D-galactosamine + Protein N(pi)-phospho-L-histidine <=> N-Acetyl-D-galactosamine 6-phosphate + Protein histidine (R08366, EC 2.7.1.-). Catalysed by N-acetylgalactosamine PTS system EIIA component: MCRO_0397; N-acetylgalactosamine PTS system EIIB component: MCRO_0399; N-acetylgalactosamine PTS system EIIC component: MCRO_0398.
  D-Galactosamine => D-Galactosamine 6-phosphate. D-Galactosamine + Protein N(pi)-phospho-L-histidine <=> D-Galactosamine 6-phosphate + Protein histidine (R08367, EC 2.7.1.-). Catalysed by N-acetylgalactosamine PTS system EIIA component: MCRO_0397.

Compounds on the reference map, across all species
UDP-glucose; D-Glucose; UDP-alpha-D-galactose; D-Fructose 6-phosphate; Sucrose; D-Fructose; D-Glucose 1-phosphate; Glycerone phosphate; Glycerol; D-Glyceraldehyde 3-phosphate; D-Galactose; myo-Inositol; D-Mannose; Lactose; alpha-D-Glucose; alpha-D-Galactose 1-phosphate; Raffinose; D-Glyceraldehyde; alpha-D-Glucose 6-phosphate; D-Sorbitol; D-Tagatose; D-Galactonate; alpha-D-Galactose; D-Tagatose 6-phosphate; D-Galactose 6-phosphate; N-Acetyl-D-galactosamine; 2-Dehydro-3-deoxy-D-galactonate; alpha-D-Galactosyl-(1->3)-1D-myo-inositol; 2-Dehydro-3-deoxy-6-phospho-D-galactonate; Stachyose; Galactitol; D-Galactosamine; D-Galactono-1,5-lactone; D-Galactono-1,4-lactone; UDP-alpha-D-galactofuranose; D-Tagatose 1,6-bisphosphate; Lactose 6'-phosphate; Melibiitol; Epimelibiose; 3-beta-D-Galactosyl-sn-glycerol; Melibiose; D-Gal alpha 1->6D-Gal alpha 1->6D-Glucose; Galactan; Galactitol 1-phosphate; N-Acetyl-D-galactosamine 6-phosphate; D-Galactosamine 6-phosphate

The pathway described above: Galactose metabolism - Mycoplasma crocodyli
KEGG pathway mcd00052
Class: Metabolism > Carbohydrate metabolism

Modules complete in this genome
  UDP-Galf biosynthesis, UDP-Glc => UDP-Galf (M01004)

Related pathways
  Glycolysis / Gluconeogenesis; Pentose phosphate pathway; Pentose and glucuronate interconversions; Fructose and mannose metabolism; Amino sugar and nucleotide sugar metabolism
